A KEGG organism pathway
Organism: Dactylosporangium vinaceum NRRL B-16297 (Prokaryotes > Bacteria > Actinomycetota > Dactylosporangium)
Derived from the reference map by orthology, which does not show that the pathway is active here.

Reactions:
- 3-Hydroxy-3-(4-methylpent-3-en-1-yl)glutaryl-CoA => 7-Methyl-3-oxo-6-octenoyl-CoA. 3-Hydroxy-3-(4-methylpent-3-en-1-yl)glutaryl-CoA <=> 7-Methyl-3-oxo-6-octenoyl-CoA + Acetate (R08090, EC 4.1.3.4). Catalysed by hydroxymethylglutaryl-CoA lyase: Dvina_00170, Dvina_15520.
- 7-Methyl-3-oxo-6-octenoyl-CoA => 5-Methylhex-4-enoyl-CoA. 7-Methyl-3-oxo-6-octenoyl-CoA + CoA <=> 5-Methylhex-4-enoyl-CoA + Acetyl-CoA (R08091, EC 2.3.1.16). Catalysed by acetyl-CoA acyltransferase: Dvina_09355, Dvina_12705, Dvina_12820, Dvina_21450.
- (2E)-5-Methylhexa-2,4-dienoyl-CoA => 3-Hydroxy-5-methylhex-4-enoyl-CoA. (2E)-5-Methylhexa-2,4-dienoyl-CoA + H2O <=> 3-Hydroxy-5-methylhex-4-enoyl-CoA (R08093, EC 4.2.1.17). Catalysed by enoyl-CoA hydratase: Dvina_07720; 3-hydroxyacyl-CoA dehydrogenase / enoyl-CoA hydratase / 3-hydroxybutyryl-CoA epimerase: Dvina_18445, Dvina_27630.
- 3-Hydroxy-5-methylhex-4-enoyl-CoA => 5-Methyl-3-oxo-4-hexenoyl-CoA. 3-Hydroxy-5-methylhex-4-enoyl-CoA + NAD+ <=> 5-Methyl-3-oxo-4-hexenoyl-CoA + NADH + H+ (R08094, EC 1.1.1.35). Catalysed by 3-hydroxyacyl-CoA dehydrogenase / enoyl-CoA hydratase / 3-hydroxybutyryl-CoA epimerase: Dvina_18445, Dvina_27630.
- 5-Methyl-3-oxo-4-hexenoyl-CoA => 3-Methylcrotonyl-CoA. 5-Methyl-3-oxo-4-hexenoyl-CoA + CoA <=> 3-Methylcrotonyl-CoA + Acetyl-CoA (R08095, EC 2.3.1.16). Catalysed by acetyl-CoA acyltransferase: Dvina_09355, Dvina_12705, Dvina_12820, Dvina_21450.
- cis-2-Methyl-5-isopropylhexa-2,5-dienoyl-CoA => 3-Hydroxy-2,6-dimethyl-5-methylene-heptanoyl-CoA. cis-2-Methyl-5-isopropylhexa-2,5-dienoyl-CoA + H2O <=> 3-Hydroxy-2,6-dimethyl-5-methylene-heptanoyl-CoA (R06411, EC 4.2.1.17). Catalysed by enoyl-CoA hydratase: Dvina_07720; 3-hydroxyacyl-CoA dehydrogenase / enoyl-CoA hydratase / 3-hydroxybutyryl-CoA epimerase: Dvina_18445, Dvina_27630.
- trans-2-Methyl-5-isopropylhexa-2,5-dienoyl-CoA => 3-Hydroxy-2,6-dimethyl-5-methylene-heptanoyl-CoA. trans-2-Methyl-5-isopropylhexa-2,5-dienoyl-CoA + H2O <=> 3-Hydroxy-2,6-dimethyl-5-methylene-heptanoyl-CoA (R06412, EC 4.2.1.17). Catalysed by enoyl-CoA hydratase: Dvina_07720; 3-hydroxyacyl-CoA dehydrogenase / enoyl-CoA hydratase / 3-hydroxybutyryl-CoA epimerase: Dvina_18445, Dvina_27630.

The pathway described above: Pinene, camphor and geraniol degradation - Dactylosporangium vinaceum NRRL B-16297
KEGG pathway dvc00907
Class: Metabolism > Metabolism of terpenoids and polyketides
